Organism: Xylanimonas protaetiae. Proteins placed by automatic annotation (unreviewed entries).

Sub-pathway: D-glyceraldehyde 3-phosphate and beta-D-fructose 6-phosphate from D-ribose 5-phosphate and D-xylulose 5-phosphate (non-oxidative stage)
Step 2 of 3: transaldolase (EC 2.2.1.2). Genes: tal (ET471_13500, A0A4P6F5L9)
  D-sedoheptulose 7-phosphate + D-glyceraldehyde 3-phosphate = D-erythrose 4-phosphate + beta-D-fructose 6-phosphate [RHEA:17053]

Sub-pathway: D-ribulose 5-phosphate from D-glucose 6-phosphate (oxidative stage)
Step 1 of 3: glucose-6-phosphate dehydrogenase (NADP(+)) (EC 1.1.1.49); glucose-6-phosphate dehydrogenase [NAD(P)(+)] (EC 1.1.1.363). Genes: zwf (ET471_13495, A0A4P6F7R9)
  D-glucose 6-phosphate + NADP(+) = 6-phospho-D-glucono-1,5-lactone + NADPH + H(+) [RHEA:15841]
Step 2 of 3: 6-phosphogluconolactonase (EC 3.1.1.31). Genes: pgl (ET471_13485, A0A4V0YGE3)
  6-phospho-D-glucono-1,5-lactone + H2O = 6-phospho-D-gluconate + H(+) [RHEA:12556]
Step 3 of 3: phosphogluconate dehydrogenase (NADP(+)-dependent, decarboxylating) (EC 1.1.1.44). Genes: gndA (ET471_15255, A0A4P6FKQ4)
  6-phospho-D-gluconate + NADP(+) = D-ribulose 5-phosphate + CO2 + NADPH [RHEA:10116]

Pathway: pentose phosphate pathway (carbohydrate degradation) in Xylanimonas protaetiae.
